CDP-diacylglycerol biosynthesis in Dialister invisus DSM 15470

Class: Phospholipid metabolism. Proteins placed by automatic annotation (unreviewed entries).

Sub-pathway: CDP-diacylglycerol from sn-glycerol 3-phosphate
Step 3 of 3: phosphatidate cytidylyltransferase (EC 2.7.7.41). Genes: cdsA (GCWU000321_00440, C9LLQ9)
  a 1,2-diacyl-sn-glycero-3-phosphate + CTP + H(+) = a CDP-1,2-diacyl-sn-glycerol + diphosphate [RHEA:16229]
